N-acetylneuraminate metabolism in Prunella himalayana

Class: Amino-sugar metabolism. Proteins placed by automatic annotation (unreviewed entries).

Member: N-acylneuraminate cytidylyltransferase (EC 2.7.7.43). Genes: Cmas (PRUHIM_R14496, A0A7K5R5I0)
  an N-acylneuraminate + CTP = a CMP-N-acyl-beta-neuraminate + diphosphate [RHEA:11344]
